Carbohydrate-active enzymes of one genome, by CAZy family (locus or protein name [GenBank protein]).
Glycoside Hydrolases (GH) in 72 proteins; GlycosylTransferases (GT) in 42 proteins; Polysaccharide Lyases (PL) in 1 proteins; Carbohydrate Esterases (CE) in 5 proteins; Carbohydrate-Binding Modules (CBM) in 13 proteins

GH1 (8): FA958_06790 [QHU61054.1]; FA958_05735 [QHU60853.1]; FA958_05325 [QHU60778.1]; FA958_06700 [QHU61037.1]; FA958_08355 [QHU61341.1]; FA958_19720 [QHU63388.1]; FA958_09645 (AscB) [QHU61580.1]; FA958_13120 [QHU62189.1]
GH2 (1): FA958_15085 [QHU62546.1]
GH3 (2): FA958_09680 (BglX) [QHU61586.1]; FA958_18215 (NagZ) [QHU63117.1]
GH4 (6): FA958_01340 [QHU60038.1]; FA958_00955 [QHU59970.1]; FA958_16640 [QHU62830.1]; FA958_25475 [QHU64419.1]; FA958_14650 [QHU62466.1]; FA958_26195 [QHU64550.1]
GH5+CBM35 (1): FA958_06695 [QHU61036.1]
GH8 (2): FA958_02030 [QHU60161.1]; FA958_02070 (BcsZ) [QHU60168.1]
GH13 (4): FA958_01775 [QHU60115.1]; FA958_25465 (TreC) [QHU64417.1]; FA958_10725 (AmyA) [QHU61764.1]; FA958_13780 [QHU62313.1]
GH18 (1): FA958_17475 [QHU62979.1]
GH19 (1): FA958_08290 [QHU61328.1]
GH23 (6): FA958_07735 (MltF) [QHU61225.1]; FA958_11355 (EmtA) [QHU61876.1]; FA958_04980 (MltC) [QHU64968.1]; FA958_16310 [QHU62770.1]; FA958_26525 [QHU64613.1]; FA958_24360 (SltY) [QHU64227.1]
GH23+CBM50+CBM50 (1): FA958_23125 (MltD) [QHU64000.1]
GH24 (4): FA958_07310 [QHU61148.1]; FA958_17915 [QHU63062.1]; FA958_19485 [QHU63346.1]; FA958_16410 [QHU62788.1]
GH31 (2): FA958_01330 (YicI) [QHU60036.1]; FA958_19690 [QHU63383.1]
GH32 (2): FA958_05675 [QHU64976.1]; FA958_21540 [QHU63710.1]
GH33 (1): FA958_14970 [QHU62525.1]
GH36 (1): FA958_27815 [QHU64831.1]
GH37 (2): FA958_02135 (TreF) [QHU60180.1]; FA958_11365 [QHU61878.1]
GH42 (1): FA958_22010 [QHU63794.1]
GH43 (1): FA958_23710 [QHU64103.1]
GH43+CBM91 (2): FA958_04535 [QHU60633.1]; FA958_25060 [QHU64348.1]
GH53 (1): FA958_22015 [QHU63795.1]
GH77 (1): FA958_02570 (MalQ) [QHU60266.1]
GH78 (2): FA958_13865 [QHU62326.1]; FA958_13510 [QHU62263.1]
GH102 (1): FA958_06085 (MltA) [QHU60921.1]
GH103 (1): FA958_06875 (MltB) [QHU61071.1]
GH105 (1): FA958_10895 [QHU61791.1]
GH108 (1): FA958_16800 [QHU62854.1]
GH186 (2): FA958_18450 (MdoG) [QHU65103.1]; FA958_13210 [QHU62207.1]
GHnc (8): FA958_01780 [QHU60116.1]; FA958_04715 [QHU60665.1]; FA958_10465 [QHU61722.1]; FA958_29285 [QHU65332.1]; FA958_28630 [QHU65231.1]; FA958_16695 [QHU62841.1]; FA958_29680 [QHU65413.1]; FA958_18260 (YceG) [QHU65097.1]
GT2 (11): FA958_01645 [QHU60092.1]; FA958_02255 (ArnC) [QHU60203.1]; FA958_01555 [QHU60076.1]; FA958_01565 [QHU60078.1]; FA958_02010 (BcsA) [QHU60157.1]; FA958_02060 (BcsA) [QHU64946.1]; FA958_18445 (MdoH) [QHU63156.1]; FA958_10095 [QHU61659.1]; FA958_10015 [QHU61643.1]; FA958_26140 (PgaC) [QHU64539.1]; FA958_10005 [QHU61642.1]
GT4 (2): FA958_01585 [QHU60081.1]; FA958_01590 [QHU60082.1]
GT5 (1): FA958_02515 (GlgA) [QHU60255.1]
GT9 (5): FA958_01605 (fragment) [QHU60085.1]; FA958_01595 (RfaQ) [QHU60083.1]; FA958_01620 (RfaC) [QHU60087.1]; FA958_01625 (RfaF) [QHU60088.1]; FA958_17585 [QHU63000.1]
GT19 (1): FA958_23280 (LpxB) [QHU64023.1]
GT20 (1): FA958_10880 (OtsA) [QHU61788.1]
GT26 (1): FA958_27325 (RffM) [QHU64745.1]
GT28 (1): FA958_23810 (MurG) [QHU64123.1]
GT30 (1): FA958_01560 [QHU60077.1]
GT35 (2): FA958_02565 (MalP) [QHU60265.1]; FA958_02520 [QHU60256.1]
GT51 (4): FA958_02665 (MrcA) [QHU60283.1]; FA958_07900 (PbpC) [QHU61257.1]; FA958_03510 (MtgA) [QHU60444.1]; FA958_23440 (MrcB) [QHU64053.1]
GT56 (1): FA958_27335 [QHU64747.1]
GT73 (1): FA958_01615 [QHU60086.1]
GT83 (1): FA958_02270 (ArnT) [QHU60206.1]
GT99+GT2+GTnc (1): FA958_10110 [QHU61662.1]
GT119 (2): FA958_23815 (FtsW) [QHU64124.1]; FA958_20680 (MrdB) [QHU63548.1]
GT120 (1): FA958_27330 (WzyE) [QHU64746.1]
GT121 (1): FA958_01610 [QHU64940.1]
GT130 (1): FA958_10020 [QHU61644.1]
GTnc (1): FA958_10025 [QHU61645.1]
PL22 (1): FA958_05650 [QHU60837.1]
CE4 (1): FA958_14080 (PuuE) [QHU62364.1]
CE4+GH153 (1): FA958_26135 (PgaB) [QHU64538.1]
CE8 (1): FA958_20050 [QHU63451.1]
CE9 (1): FA958_20515 (NagA) [QHU63526.1]
CE11 (1): FA958_23780 (LpxC) [QHU64117.1]
CBM34+GH13 (1): FA958_22460 (MalZ) [QHU63881.1]
CBM41+CBM48+GH13 (1): FA958_23455 (PulA) [QHU64055.1]
CBM48+GH13 (2): FA958_02500 (GlgB) [QHU60252.1]; FA958_02505 (GlgX) [QHU60253.1]
CBM50 (4): FA958_05395 [QHU60791.1]; FA958_06405 (NlpD) [QHU60982.1]; FA958_10985 (MepM) [QHU61809.1]; FA958_14435 (LysM) [QHU62429.1]

This is Klebsiella pneumoniae C2414.